Nucleotide Salvage Pathway in Bacillus dakarensis Marseille P3515
Subsystem of EMBL GEMs Bacillus dakarensis Marseille P3515, a genome-scale metabolic model of Bacillus dakarensis Marseille P3515. It holds 95 reactions and 58 genes.
The model file names no subsystems; reactions are grouped by the subsystem or pathway that their identifiers have in BiGG, VMH, KEGG or MetaCyc, so a group may be only a fragment of its pathway.

1. 2',3'-cyclic-nucleotide phosphodiesterase (UMP) (periplasm), EC 3.1.4.16
   2',3'-Cyclic UMP + H2O -> 3'-UMP + H+  (periplasm)
   Genes: WP_077214852.1

2. 3'-nucleotidase (UMP) (periplasm), EC 3.1.3.6
   3'-UMP + H2O -> Phosphate + Uridine  (periplasm)
   Genes: WP_077214852.1

3. 2',3'-cyclic-nucleotide phosphodiesterase (CMP) (periplasm), EC 3.1.4.16
   2',3'-Cyclic CMP + H2O -> 3'-cmp + H+  (periplasm)
   Genes: WP_077214852.1

4. 3'-nucleotidase (CMP) (periplasm), EC 3.1.3.6
   3'-cmp + H2O -> Cytidine + Phosphate  (periplasm)
   Genes: WP_077214852.1

5. 2',3'-cyclic-nucleotide phosphodiesterase (AMP) (periplasm), EC 3.1.4.16
   2',3'-Cyclic AMP + H2O -> 3'-AMP + H+  (periplasm)
   Genes: WP_077214852.1

6. 3'-nucleotidase (AMP) (periplasm), EC 3.1.3.6
   3'-AMP + H2O -> Adenosine + Phosphate  (periplasm)
   Genes: WP_077214852.1

7. 2',3'-cyclic-nucleotide phosphodiesterase (GMP) (periplasm), EC 3.1.4.16
   2',3'-Cyclic GMP + H2O -> 3'-GMP + H+  (periplasm)
   Genes: WP_077214852.1

8. 3'-nucleotidase (GMP) (periplasm), EC 3.1.3.6
   3'-GMP + H2O -> Guanosine + Phosphate  (periplasm)
   Genes: WP_077214852.1

9. Adenylate kinase, EC 2.7.4.3
   AMP + ATP <-> 2 ADP  (cytosol)
   Genes: WP_077210494.1

10. Adentylate kinase (GTP), EC 2.7.4.4
   AMP + GTP <-> ADP + GDP  (cytosol)
   Genes: WP_077214776.1

11. Adenylate cyclase, EC 4.6.1.1
   ATP -> CAMP + Diphosphate  (cytosol)
   Genes: WP_077214997.1

12. 3',5'-cyclic-nucleotide phosphodiesterase, EC 3.1.4.53
   CAMP + H2O -> AMP + H+  (cytosol)
   Genes: WP_077213065.1

13. ADPribose diphosphatase, EC 3.6.1.13
   ADPribose + H2O -> AMP + 2 H+ + Alpha-D-Ribose 5-phosphate  (cytosol)
   Genes: WP_077211637.1 or WP_077212331.1 or WP_077212367.1 or WP_077213877.1 or WP_077214317.1

14. ATP amine hydrolysis (spontaneous), EC 3.5.4.18
   ATP + H+ + H2O -> ITP + Ammonium  (cytosol)
   Genes: none (spontaneous)

15. Nucleoside-triphosphatase (ITP), EC 3.6.1.5
   H2O + ITP -> H+ + IDP + Phosphate  (cytosol)
   Genes: WP_077211479.1 or WP_077214277.1

16. Nucleoside triphosphate pyrophosphorylase (itp), EC 3.6.1.8
   H2O + ITP -> H+ + IMP + Diphosphate  (cytosol)
   Genes: WP_077210353.1 or WP_077214165.1

17. Cytidylate kinase (CMP), EC 2.7.4.25
   ATP + CMP <-> ADP + CDP  (cytosol)
   Genes: WP_077213818.1

18. Nucleoside-diphosphate kinase (ATP:CDP), EC 2.7.4.6
   ATP + CDP <-> ADP + CTP  (cytosol)
   Genes: WP_077213801.1

19. Nucleoside-triphosphatase (CTP), EC 3.6.1.5
   CTP + H2O -> CDP + H+ + Phosphate  (cytosol)
   Genes: WP_077211479.1

20. Ribonucleoside-diphosphate reductase (CDP), EC 1.17.4.1
   CDP + Reduced thioredoxin -> DCDP + H2O + Oxidized thioredoxin  (cytosol)
   Genes: WP_077215395.1

21. Cytidylate kinase (dCMP), EC 2.7.4.25
   ATP + DCMP <-> ADP + DCDP  (cytosol)
   Genes: WP_077213818.1

22. Nucleoside-diphosphate kinase (ATP:dCDP), EC 2.7.4.6
   ATP + DCDP <-> ADP + DCTP  (cytosol)
   Genes: WP_077213801.1

23. Nucleoside triphosphate pyrophosphorylase (dctp), EC 3.6.1.65
   DCTP + H2O -> DCMP + H+ + Diphosphate  (cytosol)
   Genes: WP_077210353.1 or WP_077214738.1

24. 5'-nucleotidase (dCMP), EC 3.1.3.89
   DCMP + H2O -> Deoxycytidine + Phosphate  (cytosol)
   Genes: WP_077214852.1

25. Deoxycytidine deaminase, EC 3.5.4.5
   Deoxycytidine + H+ + H2O -> Deoxyuridine + Ammonium  (cytosol)
   Genes: WP_077214012.1

26. Deoxyuridine kinase (ATP:Deoxyuridine), EC 2.7.1.21
   ATP + Deoxyuridine -> ADP + DUMP + H+  (cytosol)
   Genes: WP_077215081.1

27. 5'-nucleotidase (dUMP), EC 3.1.3.89
   DUMP + H2O -> Deoxyuridine + Phosphate  (cytosol)
   Genes: WP_077210840.1 or WP_077212602.1 or WP_077214852.1

28. Deoxyuridine phosphorylase, EC 2.4.2.4
   Deoxyuridine + Phosphate <-> 2-Deoxy-D-ribose 1-phosphate + Uracil  (cytosol)
   Genes: WP_077213869.1

29. Purine-nucleoside phosphorylase (Deoxyadenosine), EC 2.4.2.1
   Deoxyadenosine + Phosphate <-> 2-Deoxy-D-ribose 1-phosphate + Adenine  (cytosol)
   Genes: WP_077213657.1 or WP_077213870.1

30. Purine-nucleoside phosphorylase (Deoxyguanosine), EC 2.4.2.4
   Deoxyguanosine + Phosphate <-> 2-Deoxy-D-ribose 1-phosphate + Guanine  (cytosol)
   Genes: WP_077213657.1 or WP_077213870.1

31. Purine-nucleoside phosphorylase (Deoxyinosine), EC 2.4.2.4
   Deoxyinosine + Phosphate <-> 2-Deoxy-D-ribose 1-phosphate + Hypoxanthine  (cytosol)
   Genes: WP_077213657.1 or WP_077213870.1

32. Thymidine phosphorylase, EC 2.4.2.4
   Phosphate + Thymidine <-> 2-Deoxy-D-ribose 1-phosphate + Thymine  (cytosol)
   Genes: WP_077213869.1

33. Hypoxanthine dehydrogenase, EC 1.17.1.4
   H2O + Hypoxanthine + NAD+ -> H+ + NADH + Xanthine  (cytosol)
   Genes: WP_077212518.1 or (WP_077212515.1 and WP_077212516.1 and WP_077212517.1)

34. Purine-nucleoside phosphorylase (Xanthosine), EC 2.4.2.1
   Phosphate + Xanthosine <-> Alpha-D-Ribose 1-phosphate + Xanthine  (cytosol)
   Genes: WP_077213657.1 or WP_077213870.1

35. Purine-nucleoside phosphorylase (Adenosine), EC 2.4.2.1
   Adenosine + Phosphate <-> Adenine + Alpha-D-Ribose 1-phosphate  (cytosol)
   Genes: WP_077213657.1 or WP_077213870.1

36. Adenine deaminase, EC 3.5.4.2
   Adenine + H+ + H2O -> Hypoxanthine + Ammonium  (cytosol)
   Genes: WP_077210706.1 or WP_077212344.1

37. Hypoxanthine phosphoribosyltransferase (Hypoxanthine), EC 2.4.2.8
   Hypoxanthine + 5-Phospho-alpha-D-ribose 1-diphosphate -> IMP + Diphosphate  (cytosol)
   Genes: WP_077210362.1

38. Purine-nucleoside phosphorylase (Inosine), EC 2.4.2.15
   Inosine + Phosphate <-> Hypoxanthine + Alpha-D-Ribose 1-phosphate  (cytosol)
   Genes: WP_077213657.1 or WP_077213870.1

39. Purine-nucleoside phosphorylase (Guanosine), EC 2.4.2.15
   Guanosine + Phosphate <-> Guanine + Alpha-D-Ribose 1-phosphate  (cytosol)
   Genes: WP_077213657.1 or WP_077213870.1

40. Guanine deaminase, EC 3.5.4.3
   Guanine + H+ + H2O -> Ammonium + Xanthine  (cytosol)
   Genes: WP_077212104.1 or WP_077215301.1

41. Xanthine dehydrogenase, EC 1.17.1.4
   H2O + NAD+ + Xanthine -> H+ + NADH + Urate  (cytosol)
   Genes: WP_077212518.1 or (WP_077212515.1 and WP_077212516.1 and WP_077212517.1)

42. Xanthine phosphoribosyltransferase, EC 2.4.2.8
   5-Phospho-alpha-D-ribose 1-diphosphate + Xanthine -> Diphosphate + Xanthosine 5'-phosphate  (cytosol)
   Genes: WP_077213741.1

43. 5'-nucleotidase (XMP), EC 3.1.3.5
   H2O + Xanthosine 5'-phosphate -> Phosphate + Xanthosine  (cytosol)
   Genes: WP_077214852.1

44. Guanine phosphoribosyltransferase, EC 2.4.2.8
   Guanine + 5-Phospho-alpha-D-ribose 1-diphosphate -> GMP + Diphosphate  (cytosol)
   Genes: WP_077210362.1

45. Guanylate kinase (GMP:ATP), EC 2.7.4.8
   ATP + GMP <-> ADP + GDP  (cytosol)
   Genes: WP_077211470.1 or WP_077214776.1

46. 5'-nucleotidase (GMP), EC 3.1.3.5
   GMP + H2O -> Guanosine + Phosphate  (cytosol)
   Genes: WP_077214852.1

47. Pyrimidine-nucleoside phosphorylase (uracil), EC 2.4.2.3
   Phosphate + Uridine <-> Alpha-D-Ribose 1-phosphate + Uracil  (cytosol)
   Genes: WP_077211688.1 or WP_077213869.1

48. Uracil phosphoribosyltransferase, EC 2.4.2.9
   5-Phospho-alpha-D-ribose 1-diphosphate + Uracil -> Diphosphate + UMP  (cytosol)
   Genes: WP_077211457.1 or WP_077215068.1

49. 5'-nucleotidase (UMP), EC 3.1.3.5
   H2O + UMP -> Phosphate + Uridine  (cytosol)
   Genes: WP_077210840.1 or WP_077212602.1 or WP_077214852.1

50. Uridine kinase  ATPUridine, EC 2.7.1.48
   ATP + Uridine -> ADP + H+ + UMP  (cytosol)
   Genes: WP_077214062.1

51. UMP kinase, EC 2.7.4.4
   ATP + UMP <-> ADP + UDP  (cytosol)
   Genes: WP_077211550.1 or WP_077213818.1

52. Uridine kinase (GTP:Uridine), EC 2.7.1.48
   GTP + Uridine -> GDP + H+ + UMP  (cytosol)
   Genes: WP_077214062.1

53. Adenine phosphoribosyltransferase, EC 2.4.2.8
   Adenine + 5-Phospho-alpha-D-ribose 1-diphosphate -> AMP + Diphosphate  (cytosol)
   Genes: WP_077214088.1

54. Thymidylate synthase, EC 2.1.1.45
   DUMP + 5,10-Methylenetetrahydrofolate -> 7,8-Dihydrofolate + DTMP  (cytosol)
   Genes: WP_077213690.1

55. DTMP kinase, EC 2.7.4.9
   ATP + DTMP <-> ADP + DTDP  (cytosol)
   Genes: WP_077210325.1

56. Nucleoside-diphosphate kinase (ATP:dTDP), EC 2.7.4.6
   ATP + DTDP <-> ADP + DTTP  (cytosol)
   Genes: WP_077213801.1

57. Nucleoside triphosphate pyrophosphorylase (dttp), EC 3.6.1.19
   DTTP + H2O -> DTMP + H+ + Diphosphate  (cytosol)
   Genes: WP_077210353.1

58. 5'-nucleotidase (dTMP), EC 3.1.3.89
   DTMP + H2O -> Phosphate + Thymidine  (cytosol)
   Genes: WP_077210840.1 or WP_077212602.1 or WP_077214852.1

59. Thymidine kinase (ATP:thymidine), EC 2.7.1.21
   ATP + Thymidine -> ADP + DTMP + H+  (cytosol)
   Genes: WP_077215081.1

60. Uridylate kinase (dUMP), EC 2.7.4.9
   ATP + DUMP <-> ADP + DUDP  (cytosol)
   Genes: WP_077210325.1 or WP_077211550.1 or WP_077213818.1

61. Nucleoside-diphosphate kinase (ATP:dUDP), EC 2.7.4.6
   ATP + DUDP <-> ADP + DUTP  (cytosol)
   Genes: WP_077213801.1

62. Ribonucleoside-diphosphate reductase (CDP) (glutaredoxin)
   CDP + Glutaredoxin (reduced) -> DCDP + Glutaredoxin (oxidized) + H2O  (cytosol)

63. Nucleoside triphosphate pyrophosphorylase (ctp), EC 3.6.1.8
   CTP + H2O -> CMP + H+ + Diphosphate  (cytosol)
   Genes: WP_077210353.1 or WP_077214738.1

64. Diguanylate cyclase
   2 GTP -> 2 Diphosphate + Cyclic diguanosine monophosphate  (cytosol)
   Genes: WP_077210543.1 or WP_077210834.1 or WP_077210904.1 or WP_077212108.1 or WP_077213142.1 or WP_077214259.1 or WP_077215304.1 or WP_077215429.1 or WP_084783285.1

65. GTP diphosphohydrolase, EC 3.6.1.5
   GTP + 2 H2O -> GMP + 2 H+ + 2 Phosphate  (cytosol)
   Genes: WP_077212015.1

66. GTP amine hydrolysis (spontaneous)
   GTP + H+ + H2O -> Ammonium + XTP  (cytosol)
   Genes: none (spontaneous)

67. Nucleoside triphosphate pyrophosphorylase (xtp), EC 3.6.1.66
   H2O + XTP -> H+ + Diphosphate + Xanthosine 5'-phosphate  (cytosol)
   Genes: WP_077214165.1

68. Linear diguanylate phosphodiesterase
   H2O + 5-Phosphoguanylyl(3->5)guanosine -> 2 GMP + H+  (cytosol)

69. Nucleoside-diphosphate kinase (ATP:GDP), EC 2.7.4.6
   ATP + GDP <-> ADP + GTP  (cytosol)
   Genes: WP_077213801.1

70. Nucleoside-diphosphate kinase (ATP:UDP), EC 2.7.4.6
   ATP + UDP <-> ADP + UTP  (cytosol)
   Genes: WP_077213801.1

71. Nucleoside triphosphate pyrophosphorylase (utp), EC 3.6.1.8
   H2O + UTP -> H+ + Diphosphate + UMP  (cytosol)
   Genes: WP_077210353.1

72. Nicotinate-nucleotide adenylyltransferase, EC 2.7.7.18
   ATP + H+ + Nicotinate D-ribonucleotide <-> Deamino-NAD+ + Diphosphate  (cytosol)
   Genes: WP_077212244.1 or WP_077214046.1

73. 5'-nucleotidase (CMP), EC 3.1.3.91
   CMP + H2O -> Cytidine + Phosphate  (cytosol)
   Genes: WP_077214852.1

74. Cytidine deaminase, EC 3.5.4.5
   Cytidine + H+ + H2O -> Ammonium + Uridine  (cytosol)
   Genes: WP_077214012.1

75. ATP:cytidine 5'-phosphotransferase, EC 2.7.1.48
   ATP + Cytidine -> ADP + CMP + H+  (cytosol)
   Genes: WP_077214062.1

76. Cytidine kinase (GTP), EC 2.7.1.48
   Cytidine + GTP -> CMP + GDP + H+  (cytosol)
   Genes: WP_077214062.1

77. 5'-nucleotidase (AMP), EC 3.1.3.5
   AMP + H2O -> Adenosine + Phosphate  (cytosol)
   Genes: WP_077214852.1

78. Adenosine kinase, EC 2.7.1.74
   Adenosine + ATP -> ADP + AMP + H+  (cytosol)
   Genes: WP_077215243.1

79. Nucleoside-triphosphatase (GTP), EC 3.6.5.6
   GTP + H2O -> GDP + H+ + Phosphate  (cytosol)
   Genes: WP_077211479.1

80. Nucleoside triphosphate pyrophosphorylase (gtp), EC 3.6.1.8
   GTP + H2O -> GMP + H+ + Diphosphate  (cytosol)
   Genes: WP_077210353.1 or WP_077211637.1 or WP_077214317.1

81. Nucleoside triphosphate pyrophosphorylase (atp), EC 3.6.1.8
   ATP + H2O -> AMP + H+ + Diphosphate  (cytosol)
   Genes: WP_077210353.1

82. Ribonucleoside-diphosphate reductase (ADP), EC 1.17.4.1
   ADP + Reduced thioredoxin -> DADP + H2O + Oxidized thioredoxin  (cytosol)
   Genes: WP_077215395.1

83. Deoxyadenylate kinase, EC 2.7.4.3
   ATP + DAMP <-> ADP + DADP  (cytosol)
   Genes: WP_077210494.1 or WP_077213778.1

84. Nucleoside-diphosphate kinase (ATP:dADP), EC 2.7.4.6
   ATP + DADP <-> ADP + DATP  (cytosol)
   Genes: WP_077213801.1

85. DATP amine hydrolysis (spontaneous)
   DATP + H+ + H2O -> DITP + Ammonium  (cytosol)
   Genes: none (spontaneous)

86. Nucleoside triphosphate pyrophosphorylase (ditp), EC 3.6.1.66
   DITP + H2O -> DIMP + H+ + Diphosphate  (cytosol)
   Genes: WP_077210353.1 or WP_077214165.1

87. 5'-nucleotidase (dIMP)
   DIMP + H2O -> Deoxyinosine + Phosphate  (cytosol)

88. Nucleoside triphosphate pyrophosphorylase (datp), EC 3.6.1.19
   DATP + H2O -> DAMP + H+ + Diphosphate  (cytosol)
   Genes: WP_077210353.1

89. 5'-nucleotidase (dAMP), EC 3.1.3.89
   DAMP + H2O -> Deoxyadenosine + Phosphate  (cytosol)
   Genes: WP_077214852.1

90. Ribonucleoside-diphosphate reductase (GDP), EC 1.17.4.1
   GDP + Reduced thioredoxin -> DGDP + H2O + Oxidized thioredoxin  (cytosol)
   Genes: WP_077215395.1

91. Deoxyguanylate kinase (dGMP:ATP), EC 2.7.4.8
   ATP + DGMP <-> ADP + DGDP  (cytosol)
   Genes: WP_077211470.1 or WP_077214776.1

92. Nucleoside-diphosphate kinase (ATP:dGDP), EC 2.7.4.6
   ATP + DGDP <-> ADP + DGTP  (cytosol)
   Genes: WP_077213801.1

93. Nucleoside triphosphate pyrophosphorylase (dgtp), EC 3.6.1.19
   DGTP + H2O -> DGMP + H+ + Diphosphate  (cytosol)
   Genes: WP_077210353.1 or WP_077211637.1 or WP_077214317.1

94. 5'-nucleotidase (dGMP), EC 3.1.3.89
   DGMP + H2O -> Deoxyguanosine + Phosphate  (cytosol)
   Genes: WP_077214852.1

95. Ribonucleoside-diphosphate reductase (UDP), EC 1.17.4.1
   Reduced thioredoxin + UDP -> DUDP + H2O + Oxidized thioredoxin  (cytosol)
   Genes: WP_077215395.1